One subsystem of EMBL GEMs Pseudorhodoplanes sinuspersici RIPI110, a genome-scale metabolic model of Pseudorhodoplanes sinuspersici RIPI110: 46 reactions and 33 genes.
The model file names no subsystems; reactions are grouped by the subsystem or pathway that their identifiers have in BiGG, VMH, KEGG or MetaCyc, so a group may be only a fragment of its pathway.

1. Calcium / sodium antiporter (1:1)
   Calcium [cytosol] + Sodium [periplasm] <-> Sodium [cytosol] + Calcium [periplasm]
   Genes: WP_086087847.1

2. Chloride transport out via proton antiport (2:1) (periplasm)
   H+ [cytosol] + 2 Chloride [periplasm] -> 2 Chloride [cytosol] + H+ [periplasm]

3. Cuprous Oxidase (Cu+1), EC 1.16.3
   4 Cu+ + 4 H+ + O2 -> 4 Cu2+ + 2 H2O  (periplasm)
   Genes: WP_086091162.1

4. Copper transport in via permease (no H+)
   Cu2+ [periplasm] -> Cu2+ [cytosol]

5. Copper (Cu+2) ABC transporter (periplasm), EC 3.6.3.4
   ATP [cytosol] + Cu2+ [cytosol] + H2O [cytosol] -> ADP [cytosol] + H+ [cytosol] + Phosphate [cytosol] + Cu2+ [periplasm]
   Genes: WP_086089462.1 or WP_086089471.1

6. FMNH2-dependent monooxygenase, EC 1.14.14.5
   Reduced FMN + Isethionic acid + O2 -> FMN + Glycolaldehyde + H+ + H2O + Sulfite  (cytosol)
   Genes: WP_086088965.1

7. FMNH2-dependent monooxygenase (methanesulfonate), EC 1.14.14.5
   Reduced FMN + Methanesulfonate + O2 -> Formaldehyde + FMN + H+ + H2O + Sulfite  (cytosol)
   Genes: WP_086088965.1

8. FMNH2-dependent monooxygenase (ethanesulfonate)
   Ethanesulfonate + Reduced FMN + O2 -> Acetaldehyde + FMN + H+ + H2O + Sulfite  (cytosol)
   Genes: WP_086088965.1

9. FMNH2-dependent monooxygenase (butanesulfonate), EC 1.14.14.5
   Butanesulfonate + Reduced FMN + O2 -> Butanal + FMN + H+ + H2O + Sulfite  (cytosol)

10. Fe-enterobactin transport via ABC system (periplasm), EC 3.6.3.34
   ATP [cytosol] + H2O [cytosol] + Fe-enterobactin [periplasm] -> ADP [cytosol] + Fe-enterobactin [cytosol] + H+ [cytosol] + Phosphate [cytosol]

11. Fe-enterobactin reduction (Fe(III)-unloading)
   FADH2 + 2 Fe-enterobactin -> 2 Enterochelin + FAD + 2 Fe2+ + 2 H+  (cytosol)

12. Iron (Fe+2) transport out via proton antiport (periplasm)
   Fe2+ [cytosol] + H+ [periplasm] -> H+ [cytosol] + Fe2+ [periplasm]
   Genes: WP_086090439.1

13. Iron (II) transport via ABC system (periplasm)
   ATP [cytosol] + H2O [cytosol] + Fe2+ [periplasm] -> ADP [cytosol] + Fe2+ [cytosol] + H+ [cytosol] + Phosphate [cytosol]
   Genes: WP_086087315.1 or WP_086089705.1

14. Ferroxidase, EC 1.16.3.1
   4 Fe2+ + 4 H+ + O2 -> 4 Fe3+ + 2 H2O  (periplasm)
   Genes: WP_086091162.1

15. Iron (III) transport via ABC system (periplasm to cytoplasm), EC 3.6.3.30
   ATP [cytosol] + H2O [cytosol] + Fe3+ [periplasm] -> ADP [cytosol] + Fe3+ [cytosol] + H+ [cytosol] + Phosphate [cytosol]
   Genes: WP_086088234.1 and WP_086088235.1 and WP_086090190.1

16. Enterochelin transport (secretion periplasm)
   Enterochelin [periplasm] + H+ [periplasm] -> H+ [cytosol] + Enterochelin [extracellular space]
   Genes: WP_086088006.1 or WP_086090221.1

17. Mercury (Hg+2) ABC transporter (periplasm)
   ATP [cytosol] + H2O [cytosol] + Hg2+ [cytosol] -> ADP [cytosol] + H+ [cytosol] + Phosphate [cytosol] + Hg2+ [periplasm]
   Genes: WP_086089471.1

18. Mercury (Hg+2) transport out via proton antiport (periplasm)
   Hg2+ [cytosol] + H+ [periplasm] -> H+ [cytosol] + Hg2+ [periplasm]
   Genes: WP_086090439.1

19. Magnesium (+2) transport in via diffusion
   Magnesium [periplasm] -> Magnesium [cytosol]
   Genes: WP_086088777.1

20. Magnesium (Mg+2) ABC transporter (ubtake, periplasm), EC 3.6.3.2
   ATP [cytosol] + H2O [cytosol] + Magnesium [periplasm] -> ADP [cytosol] + H+ [cytosol] + Magnesium [cytosol] + Phosphate [cytosol]
   Genes: WP_086089817.1

21. Manganese (Mn+2) transport out via proton antiport (periplasm)
   Mn2+ [cytosol] + H+ [periplasm] -> H+ [cytosol] + Mn2+ [periplasm]
   Genes: WP_086086274.1 or WP_086090439.1

22. Molybdate transport via ABC system (periplasm), EC 3.6.3.29
   ATP [cytosol] + H2O [cytosol] + Molybdate [periplasm] -> ADP [cytosol] + H+ [cytosol] + Molybdate [cytosol] + Phosphate [cytosol]
   Genes: (WP_086087258.1 and WP_086087259.1 and WP_086087260.1) or (WP_086088581.1 and WP_086088582.1 and WP_086088583.1 and WP_086088584.1)

23. Sodium proton antiporter (H:NA is 2) (periplasm)
   Sodium [cytosol] + 2 H+ [periplasm] -> 2 H+ [cytosol] + Sodium [periplasm]
   Genes: WP_086086226.1

24. Sodium transport out via proton antiport (cytoplasm to periplasm)
   Sodium [cytosol] + H+ [periplasm] -> H+ [cytosol] + Sodium [periplasm]
   Genes: WP_086086254.1 or WP_086087265.1

25. Ammonia reversible transport (periplasm)
   Ammonium [periplasm] <-> Ammonium [cytosol]
   Genes: WP_086087538.1 (can also be spontaneous)

26. O2 transport via diffusion (periplasm)
   O2 [periplasm] <-> O2 [cytosol]
   Genes: none (spontaneous)

27. Phosphate reversible transport via symport (periplasm)
   H+ [periplasm] + Phosphate [periplasm] <-> H+ [cytosol] + Phosphate [cytosol]
   Genes: WP_086088332.1

28. Salmochelin S4 Fe III transport via ABC system periplasm
   ATP [cytosol] + H2O [cytosol] + Salmochelin-S4-Fe-III [periplasm] -> ADP [cytosol] + H+ [cytosol] + Phosphate [cytosol] + Salmochelin-S4-Fe-III [cytosol]

29. Salmochelin S4 Fe III reduction Fe III unloading
   FADH2 + 2 Salmochelin-S4-Fe-III -> FAD + 2 Fe2+ + 2 H+ + 2 Salmochelin-S4  (cytosol)

30. Salmochelin S4 transport secretion periplasm
   H+ [periplasm] + Salmochelin-S4 [periplasm] -> H+ [cytosol] + Salmochelin-S4 [extracellular space]

31. Sulfate transport in via proton symport (periplasm to cytoplasm)
   H+ [periplasm] + Sulfate [periplasm] -> H+ [cytosol] + Sulfate [cytosol]
   Genes: WP_086087335.1

32. Sulfate transport via ABC system (periplasm), EC 3.6.3.25
   ATP [cytosol] + H2O [cytosol] + Sulfate [periplasm] -> ADP [cytosol] + H+ [cytosol] + Phosphate [cytosol] + Sulfate [cytosol]
   Genes: (WP_086087258.1 and WP_086087259.1 and WP_086087260.1) or (WP_086088581.1 and WP_086088582.1 and WP_086088583.1 and WP_086088584.1)

33. Thiosulfate transport via ABC system (periplasm), EC 3.6.3.25
   ATP [cytosol] + H2O [cytosol] + Thiosulfate [periplasm] -> ADP [cytosol] + H+ [cytosol] + Phosphate [cytosol] + Thiosulfate [cytosol]
   Genes: WP_086088581.1 and WP_086088582.1 and WP_086088583.1 and WP_086088584.1

34. Zinc (Zn+2) ABC transporter, efflux (periplasm), EC 3.6.3.5
   ATP [cytosol] + H2O [cytosol] + Zinc [cytosol] -> ADP [cytosol] + H+ [cytosol] + Phosphate [cytosol] + Zinc [periplasm]
   Genes: WP_086089471.1

35. Zinc (Zn+2) transport out via proton antiport (periplasm)
   Zinc [cytosol] + H+ [periplasm] -> H+ [cytosol] + Zinc [periplasm]
   Genes: WP_086086274.1 or WP_086090439.1

36. Cadmium (Cd+2) ABC transporter (periplasm), EC 3.6.3.46
   ATP [cytosol] + Cadmium [cytosol] + H2O [cytosol] -> ADP [cytosol] + H+ [cytosol] + Phosphate [cytosol] + Cadmium [periplasm]
   Genes: WP_086089471.1

37. Cadmium (+2) transport in via permease (no H+)
   Cadmium [periplasm] -> Cadmium [cytosol]

38. Cadmium (Cd+2) transport out via proton antiport (periplasm)
   Cadmium [cytosol] + H+ [periplasm] -> H+ [cytosol] + Cadmium [periplasm]
   Genes: WP_086086274.1 or WP_086090439.1

39. Cobalt (Co+2) ABC transporter (periplasm)
   ATP [cytosol] + Co2+ [cytosol] + H2O [cytosol] -> ADP [cytosol] + H+ [cytosol] + Phosphate [cytosol] + Co2+ [periplasm]
   Genes: WP_086089471.1

40. Cobalt transport in via permease (no H+)
   Co2+ [periplasm] -> Co2+ [cytosol]
   Genes: WP_086088777.1

41. Cobalt (Co+2) transport out via proton antiport (periplasm)
   Co2+ [cytosol] + H+ [periplasm] -> H+ [cytosol] + Co2+ [periplasm]
   Genes: WP_086086274.1 or WP_086090439.1

42. Potassium transport in via proton symport (periplasm)
   H+ [periplasm] + Potassium [periplasm] -> H+ [cytosol] + Potassium [cytosol]
   Genes: WP_086089533.1

43. Potassium transport out via proton antiport (periplasm)
   Potassium [cytosol] + H+ [periplasm] -> H+ [cytosol] + Potassium [periplasm]
   Genes: WP_086086254.1 or WP_086087266.1 or WP_086087628.1 or WP_086089192.1

44. Nickle (Ni+2) ABC transporter (periplasm), EC 3.6.3.24
   ATP [cytosol] + H2O [cytosol] + Nickel [cytosol] -> ADP [cytosol] + H+ [cytosol] + Phosphate [cytosol] + Nickel [periplasm]
   Genes: WP_086089471.1

45. Nickel (+2) transport in via permease (no H+)
   Nickel [periplasm] -> Nickel [cytosol]
   Genes: WP_086088777.1

46. Nickle (Ni+2) transport out via proton antiport (periplasm)
   Nickel [cytosol] + H+ [periplasm] -> H+ [cytosol] + Nickel [periplasm]
   Genes: WP_086086274.1 or WP_086090439.1

Subsystem: Inorganic Ion Transport and Metabolism